DNA damage response > nonhomologous end-joining (NHEJ) repair
Physcomitrium patens, MapMan bin assignment (MapMan store resource 542)

Identifier: 14.4
Parent bin: DNA damage response
Child terms with annotated genes: DNA damage response > nonhomologous end-joining (NHEJ) repair > Ku70-Ku80 helicase complex (2); DNA damage response > nonhomologous end-joining (NHEJ) repair > KU-helicase-associated DNA exonuclease (WEX) (1); DNA damage response > nonhomologous end-joining (NHEJ) repair > LIG4-XRCC4 ligase complex (3); DNA damage response > nonhomologous end-joining (NHEJ) repair > protein ADP-ribosyltransferase (PARP3) (1)

DNA damage response > nonhomologous end-joining (NHEJ) repair > Ku70-Ku80 helicase complex (2):
pp3c18_7140v3.1, pp3c22_11100v3.1

DNA damage response > nonhomologous end-joining (NHEJ) repair > KU-helicase-associated DNA exonuclease (WEX) (1):
- pp3c12_4220v3.1

DNA damage response > nonhomologous end-joining (NHEJ) repair > LIG4-XRCC4 ligase complex (3):
pp3c14_21160v3.1, pp3c1_38430v3.1, pp3c14_5920v3.1

DNA damage response > nonhomologous end-joining (NHEJ) repair > protein ADP-ribosyltransferase (PARP3) (1):
- pp3c1_22640v3.1
